Pentose phosphate pathway in Megamonas hypermegale

Class: Carbohydrate degradation. Proteins placed by automatic annotation (unreviewed entries).

Sub-pathway: D-ribulose 5-phosphate from D-glucose 6-phosphate (oxidative stage)
Step 1 of 3: glucose-6-phosphate dehydrogenase (NADP(+)) (EC 1.1.1.49); glucose-6-phosphate dehydrogenase [NAD(P)(+)] (EC 1.1.1.363). Genes: zwf (SAMEA4364220_00734, A0A239THN9)
  D-glucose 6-phosphate + NADP(+) = 6-phospho-D-glucono-1,5-lactone + NADPH + H(+) [RHEA:15841]
Step 3 of 3: phosphogluconate dehydrogenase (NADP(+)-dependent, decarboxylating) (EC 1.1.1.44). Genes: yqjI (SAMEA4364220_02013, A0A239U3N3)
  6-phospho-D-gluconate + NADP(+) = D-ribulose 5-phosphate + CO2 + NADPH [RHEA:10116]
